Upstream protein: Auts2
Organism: Mus musculus (translated from human by orthology)
Modification: phosphorylation
Evidence: text mining, prediction, high-throughput screens or automatic expansion of pathway diagrams; not curated as such by hand; the effect may be indirect

Proteins and sites reported downstream:
- Rnf2: Ser168 [REACH; PMID 31301850]